Organism: Chlamydomonas reinhardtii
Source: ChlamyCyc 9.0 (computationally predicted pathway/genome database)

Steps:
1. a 2,3,4-saturated fatty acyl-[acp] + a malonyl-[acp] + H+ => a 3-oxoacyl-[acp] + CO2 + a soluble [acyl-carrier protein] (EC 2.3.1.179, 2.3.1.41, 2.3.1.85, 2.3.1.86)
   no enzyme is linked to this step in the database
2. a 3-oxoacyl-[acp] + NADPH + H+ => a (3R)-3-hydroxyacyl-[acyl-carrier protein] + NADP+ (EC 2.3.1.86, 2.3.1.85, 1.1.1.100)
   enzyme: 3-oxoacyl-[ACP] reductase, encoded by Cre06.g309826, Cre02.g103100, Cre03.g172000, Cre03.g213313; evidence: computational
3. a (3R)-3-hydroxyacyl-[acyl-carrier protein] => a trans-2-enoyl-[acyl-carrier protein] + H2O (EC 2.3.1.86, 2.3.1.85, 4.2.1.59)
   enzyme: 3-hydroxyacyl-[acp] dehydratase, encoded by Cre03.g208050; evidence: computational
4. a trans-2-enoyl-[acyl-carrier protein] + NADH + H+ => a 2,3,4-saturated fatty acyl-[acp] + NAD+ (EC 1.3.1.9)
   enzyme: 2,3,4-saturated fatty acyl-[acp]:NAD+ oxidoreductase, encoded by Cre06.g294950; evidence: computational
5. NADPH + a trans-2-enoyl-[acyl-carrier protein] + H+ => a 2,3,4-saturated fatty acyl-[acp] + NADP+ (EC 1.3.1.39, 1.3.1.104, 2.3.1.86, 2.3.1.85, 1.3.1.10)
   enzyme: 2,3,4-saturated fatty acyl-[acp] dehydrogenase, encoded by Cre01.g035350, Cre02.g116550; evidence: computational
   follows step 3

Genes (8): Cre06.g309826, Cre02.g103100, Cre03.g172000, Cre03.g213313, Cre03.g208050, Cre06.g294950, Cre01.g035350, Cre02.g116550

The pathway described above is: fatty acid elongation -- saturated

Identifier: FASYN-ELONG-PWY
Pathway class: Fatty Acid Biosynthesis
Linked pathways: an acetoacetyl-[acp] -> fatty acid biosynthesis initiation I
Evidence: computational

Summary:
Supporting evidence for this pathway in Chlamydomonas reinhardtii: This pathway is on the list of Common Viridiplantae Pathways (CVP) generated for the COMET project, which includes pathways that are thought to be present in all or most Viridiplantae species including algae. All UPP pathways are automatically imported into databases regardless of Pathologic predictions.

Summary from MetaCyc:

This pathway shows the reactions that constitute one turn of a cycle that lengthens the chain of an acyl-[acyl-carrier protein] molecule by two carbons. The pathway is fed acetoacetyl-[acp] (see Pathway superpathway of fatty acid biosynthesis initiation), which is a substrate of the second reaction shown here.

The products of multiple turns of this cycle are drawn off to become components of fatty acid-containing compounds, such as phospholipids, lipid A, and lipoproteins. They comprise saturated fatty acids such as laurate (dodecanoate), myristate (tetradecanoate), palmitate (hexadecanoate), and stearate (octadecanoate).

In Escherichia coli, of the four reactions involved in a cycle of fatty-acid elongation, two are catalyzed by more that one enzyme. These function preferentially on substrates of different chain length. They also act differentially on saturated and unsaturated substrates [PMID 8910376].

The first reaction in the sequence, the condensation reaction, is catalyzed in Escherichia coli by three enzymes, FabB, FabF, and FabH. However, FabH initiates fatty-acid synthesis: it uses only acetyl-[acp] as a substrate, and is thus not included in this pathway (see Pathway superpathway of fatty acid biosynthesis initiation) [PMID 14523010]. Other organisms may use other initiation enzymes, such as FabY.

Bacteria such as Escherichia coli also contain unsaturated fatty acids. These are formed by a pathway that branches at the level of the 10-carbon intermediate (see (5Z)-dodecenoate biosynthesis I) [PMID 14527277, 8246839]. FabB, but not FabF, participates in the synthesis of unsaturated fatty acids [PMID 11566998]. The activity of FabF, and hence the fraction of fatty acids that are saturated, is modultated by temperature. However, the distribution of the flow of synthesis that proceeds to saturated vs. unsaturated fatty acids is determined mostly by the activities of FabA and FabZ [PMID 8910376].

The final step of the cycle, the reductase, is known to be catalzed by enzymes that utilize either NADH, or NADPH, or both [PMID 9022698]. The Escherichia coli FabI can use both cofactors, although the activity with NADH was shown to be over 17-fold higher than with NADPH [PMID 9022698]. FabV and FabK are NADH-specific. FabV enzymes are common in Gram-negative bacteria, and have been described from multiple organisms, including Pseudomonas aeruginosa [PMID 19933806], Burkholderia mallei [PMID 20055482], Xanthomonas oryzae [PMID 22039545], Aliivibrio fischeri [PMID 22232178], and Yersinia pestis [PMID 22244758]. FabK enzymes are found only in some Gram-positive bacteria such as Streptococcus pneumoniae [PMID 10910344, 12487627] and Porphyromonas gingivalis [PMID 22820244]. Another isoform, FabL, which is found in Bacillus subtilis and some other Gram-positive bacteria, uses only NADPH [PMID 11007778].
